Virion - Hepatitis viruses - Folsomia candida
KEGG pathway fcd03272
Organism: Folsomia candida (Eukaryotes > Animals > other Arthropods > Springtails)
Genes are placed on KEGG's reference pathway by orthology. The organism may not use every step.
Class: Genetic Information Processing > Information processing in viruses

[Genes]
  110846787: venom dipeptidyl peptidase 4-like [K01278; EC 3.4.14.5]
  110847380: venom dipeptidyl peptidase 4-like [K01278; EC 3.4.14.5]
  110850558: LOW QUALITY PROTEIN: venom dipeptidyl peptidase 4-like [K01278; EC 3.4.14.5]
  110854923: venom dipeptidyl peptidase 4-like [K01278; EC 3.4.14.5]
  110854992: dipeptidyl peptidase 4-like isoform X1 [K01278; EC 3.4.14.5]
  110856392: LOW QUALITY PROTEIN: venom dipeptidyl peptidase 4-like [K01278; EC 3.4.14.5]
  Egfr (110842323): epidermal growth factor receptor-like [K04361; EC 2.7.10.1]
  110846107: CD63 antigen-like [K06497]
  110847439: CD63 antigen-like [K06497]
  110848690: CD63 antigen-like [K06497]
  110856654: CD9 antigen-like [K06508]
  110851967: lysosome-associated membrane glycoprotein 1-like [K06528]
  110860235: lysosome-associated membrane glycoprotein 1-like [K06528]
  TSG101 (110852825): tumor susceptibility gene 101 protein-like [K12183]
  110852662: charged multivesicular body protein 4a-like [K12194]
  110855305: charged multivesicular body protein 4b-like [K12194]
  shrb (110856777): charged multivesicular body protein 4c-like [K12194]
  110842726: probable spastin homolog Bm1_53365 [K12196]
  110845575: suppressor protein of bem1\/bed5 double mutants-like [K12196]
  110855165: vacuolar protein sorting-associated protein 4-like [K12196]
  110855199: vacuolar protein sorting-associated protein 4A-like [K12196]
  110855466: suppressor protein of bem1\/bed5 double mutants-like [K12196]
  110856064: vacuolar protein sorting-associated protein 4A-like [K12196]
  110859566: vacuolar protein sorting-associated protein 4A-like isoform X1 [K12196]
  110859958: vacuolar protein sorting-associated protein 4A-like [K12196]
  110860986: suppressor protein of bem1\/bed5 double mutants-like [K12196]
  Chmp1 (110843980): charged multivesicular body protein 1b-like [K12197]
  110852865: charged multivesicular body protein 1a-like [K12197]
  110848579: apoptosis-linked gene 2-interacting protein X 1-like [K12200]
  ALiX (110858350): programmed cell death 6-interacting protein-like [K12200]
  110842349: scavenger receptor class B member 1-like [K13885]
  110843986: protein croquemort-like isoform X1 [K13885]
  110845605: scavenger receptor class B member 1-like [K13885]
  110852365: sensory neuron membrane protein 2-like [K13885]
  110852454: sensory neuron membrane protein 2-like [K13885]
  110852906: sensory neuron membrane protein 2-like [K13885]
  110852907: lysosome membrane protein 2-like [K13885]
  110848486: charged multivesicular body protein 7-like [K15053]
  Ist1 (110851880): vacuolar protein sorting-associated protein IST1 [K19476]
